Caprolactam degradation - Candidatus Thiothrix anitrata
KEGG pathway tani00930
Organism: Candidatus Thiothrix anitrata (Prokaryotes > Bacteria > other Gammaproteobacteria > Thiothrix)
Projected from a reference pathway through KEGG orthologs, so not all of it need apply to this organism.
Class: Metabolism > Xenobiotics biodegradation and metabolism

[Reactions]
* 5-Carboxy-2-pentenoyl-CoA => (3S)-3-Hydroxyadipyl-CoA. 5-Carboxy-2-pentenoyl-CoA + H2O <=> (3S)-3-Hydroxyadipyl-CoA (R06942, EC 4.2.1.17). Catalysed by 3-hydroxyacyl-CoA dehydrogenase / enoyl-CoA hydratase / 3-hydroxybutyryl-CoA epimerase: J8380_09675.
* (3S)-3-Hydroxyadipyl-CoA => 3-Oxoadipyl-CoA. (3S)-3-Hydroxyadipyl-CoA + NAD+ <=> 3-Oxoadipyl-CoA + NADH + H+ (R06941, EC 1.1.1.35). Catalysed by 3-hydroxyacyl-CoA dehydrogenase / enoyl-CoA hydratase / 3-hydroxybutyryl-CoA epimerase: J8380_09675.
